L-phenylalanine degradation in Methylobacterium nonmethylotrophicum

Class: Amino-acid degradation. Proteins placed by automatic annotation (unreviewed entries).

Sub-pathway: acetoacetate and fumarate from L-phenylalanine
Step 4 of 6: homogentisate 1,2-dioxygenase (EC 1.13.11.5). Genes: hmgA (EU555_07625, A0A4Z0NU85)
  homogentisate + O2 = 4-maleylacetoacetate + H(+) [RHEA:15449]

Not placed at a step:
Other members. Genes: fahA (EU555_22230, A0A4Z0NMH4), fahA (EU555_07630, A0A4Z0NVA5)
